S-adenosyl-L-methionine biosynthesis in Canis lupus dingo

Class: Amino-acid biosynthesis. Proteins placed by automatic annotation (unreviewed entries).

Sub-pathway: S-adenosyl-L-methionine from L-methionine
Step 1 of 1: methionine adenosyltransferase (EC 2.5.1.6). Genes: MAT1A (A0A8C0KNF7), MAT2A (A0A8C0R118)
  L-methionine + ATP + H2O = S-adenosyl-L-methionine + phosphate + diphosphate [RHEA:21080]

Not placed at a step:
Other members. Genes: MAT2B (A0A8C0JLA6)
